Streptomycin biosynthesis in Allocoleopsis franciscana PCC 7113
Subsystem of KBase model GCF_000317515.1, a genome-scale metabolic model of Allocoleopsis franciscana PCC 7113. It holds 6 reactions and 9 genes.
The model file names no subsystems; reactions are grouped by the subsystem or pathway that their identifiers have in BiGG, VMH, KEGG or MetaCyc, so a group may be only a fragment of its pathway.

1. dTTP:alpha-D-glucose-1-phosphate thymidylyltransferase, EC 2.7.7.24
   Glucose-1-phosphate + TTP ⇌ PPi + dTDPglucose  (cytosol)
   Genes: MIC7113_RS31635
   KEGG R02328

2. dTDPglucose 4,6-hydro-lyase, EC 4.2.1.46
   dTDPglucose → H2O + dTDP-4-oxo-6-deoxy-D-glucose  (cytosol)
   Genes: MIC7113_RS31515 and MIC7113_RS10475
   KEGG R06513

3. dTDP-4-dehydro-6-deoxy-D-glucose 3,5-epimerase, EC 5.1.3.13
   dTDP-4-oxo-6-deoxy-D-glucose ⇌ dTDP-4-oxo-L-rhamnose  (cytosol)
   Genes: MIC7113_RS31645
   KEGG R06514

4. dTDP-6-deoxy-L-mannose:NADP+ 4-oxidoreductase, EC 1.1.1.133
   NADP + dTDP-rhamnose ⇌ NADPH + H+ + dTDP-4-oxo-L-rhamnose  (cytosol)
   Genes: MIC7113_RS14020 and MIC7113_RS31640
   KEGG R02777

5. 1D-myo-Inositol 3-phosphate phosphohydrolase, EC 3.1.3.25
   H2O + Inositol 3-phosphate → Phosphate + L-Inositol  (cytosol)
   Genes: MIC7113_RS11085
   KEGG R01187

6. ATP:D-glucose 6-phosphotransferase, EC 2.7.1.1, 2.7.1.2
   ATP + D-Glucose ⇌ ADP + H+ + D-glucose-6-phosphate  (cytosol)
   Genes: MIC7113_RS24240 and MIC7113_RS30085
   KEGG R00299